Organism: Paraoerskovia sediminicola NBRC 108565, genome GCF_030296575.1 (Actinomycetota); 7 of 9 orthologous groups of one pathway present.

- NadB, Aspartate oxidase (COG0029; EC 1.4.3.16): QUE47_RS09345 (WP_286219455.1, 562 aa)
- NadA, Quinolinate synthase (COG0379; EC 2.5.1.72): QUE47_RS12680 (WP_286219499.1, 374 aa)
- NadC, Nicotinate-nucleotide pyrophosphorylase (COG0157; EC 2.4.2.19): QUE47_RS09355 (WP_286217069.1, 306 aa)
- PncB, Nicotinate phosphoribosyltransferase (COG1488; EC 6.3.4.21): QUE47_RS00790 (WP_286218180.1, 452 aa)
- NadD, Nicotinate mononucleotide adenylyltransferase (COG1057; EC 2.7.7.18): QUE47_RS11795 (WP_286217443.1, 191 aa)
- NadE, NAD+ synthase (COG0171; EC 6.3.1.5): QUE47_RS12520 (WP_286217562.1, 278 aa)
- PncC, Nicotinamide mononucleotide deamidase (COG1546; EC 3.5.1.42): QUE47_RS15400 (WP_286219543.1, 145 aa)
Not found in this genome: NadR (COG1056), NadR3 (COG3172)

Pathway or system: NAD biosynthesis.
